Pathway: Biotin metabolism - Paracoccus aestuarii
KEGG pathway paex00780
Organism: Paracoccus aestuarii (Prokaryotes > Bacteria > Alphaproteobacteria > Paracoccus)
Genes are placed on KEGG's reference pathway by orthology. The organism may not use every step.
Class: Metabolism > Metabolism of cofactors and vitamins

Biotin biosynthesis, pimeloyl-ACP/CoA => biotin (module M00123, complete in this genome)
1) Pimeloyl-[acyl-carrier protein] => 8-Amino-7-oxononanoate. Pimeloyl-[acyl-carrier protein] + L-Alanine <=> 8-Amino-7-oxononanoate + Acyl-carrier protein + CO2 (R10124, EC 2.3.1.47). Catalysed by 8-amino-7-oxononanoate synthase: JHW48_14400.
2) New starting compound: Pimeloyl-CoA => 8-Amino-7-oxononanoate. Pimeloyl-CoA + L-Alanine <=> 8-Amino-7-oxononanoate + CoA + CO2 (R03210, EC 2.3.1.47). Catalysed by 8-amino-7-oxononanoate synthase: JHW48_14400.
3) 8-Amino-7-oxononanoate => 7,8-Diaminononanoate. S-Adenosyl-L-methionine + 8-Amino-7-oxononanoate <=> S-Adenosyl-4-methylthio-2-oxobutanoate + 7,8-Diaminononanoate (R03231, EC 2.6.1.62). Catalysed by adenosylmethionine---8-amino-7-oxononanoate aminotransferase: JHW48_14390.
4) 7,8-Diaminononanoate => Dethiobiotin. ATP + 7,8-Diaminononanoate + CO2 <=> ADP + Orthophosphate + Dethiobiotin (R03182, EC 6.3.3.3). Catalysed by dethiobiotin synthetase: JHW48_14395.
5) Dethiobiotin => Biotin. Dethiobiotin + Sulfur donor + 2 S-Adenosyl-L-methionine + 2 e- + 2 H+ <=> Biotin + 2 L-Methionine + 2 5'-Deoxyadenosine (R01078, EC 2.8.1.6). Catalysed by biotin synthase: bioB (JHW48_14405).

Pimeloyl-ACP biosynthesis, BioC-BioH pathway, malonyl-ACP => pimeloyl-ACP (module M00572, partly present)
1) Malonyl-[acyl-carrier protein] => Malonyl-[acp] methyl ester. Reaction R09543. No gene is listed for this step.
2) Malonyl-[acp] methyl ester => 3-Ketoglutaryl-[acp] methyl ester. Malonyl-[acp] methyl ester + Malonyl-[acyl-carrier protein] <=> 3-Ketoglutaryl-[acp] methyl ester + CO2 + Acyl-carrier protein (R10115, EC 2.3.1.179, 2.3.1.41). Catalysed by 3-oxoacyl-[acyl-carrier-protein] synthase I: fabB (JHW48_06200); 3-oxoacyl-[acyl-carrier-protein] synthase II: fabF (JHW48_10635).
3) 3-Ketoglutaryl-[acp] methyl ester => 3-Hydroxyglutaryl-[acp] methyl ester. 3-Ketoglutaryl-[acp] methyl ester + NADPH + H+ <=> 3-Hydroxyglutaryl-[acp] methyl ester + NADP+ (R10116, EC 1.1.1.100). Catalysed by 3-oxoacyl-[acyl-carrier protein] reductase: fabG (JHW48_02485), JHW48_15375.
4) 3-Hydroxyglutaryl-[acp] methyl ester => Enoylglutaryl-[acp] methyl ester. 3-Hydroxyglutaryl-[acp] methyl ester <=> Enoylglutaryl-[acp] methyl ester + H2O (R10117, EC 4.2.1.59). Catalysed by 3-hydroxyacyl-[acyl-carrier-protein] dehydratase: fabZ (JHW48_08810).
5) Enoylglutaryl-[acp] methyl ester => Glutaryl-[acp] methyl ester. Enoylglutaryl-[acp] methyl ester + NADPH + H+ <=> Glutaryl-[acp] methyl ester + NADP+ (R10118, EC 1.3.1.10). Catalysed by enoyl-[acyl-carrier protein] reductase I: JHW48_06195, fabI (JHW48_09755).
6) Glutaryl-[acp] methyl ester => 3-Ketopimeloyl-[acp] methyl ester. Glutaryl-[acp] methyl ester + Malonyl-[acyl-carrier protein] <=> 3-Ketopimeloyl-[acp] methyl ester + CO2 + Acyl-carrier protein (R10119, EC 2.3.1.179, 2.3.1.41). Catalysed by 3-oxoacyl-[acyl-carrier-protein] synthase I: fabB; 3-oxoacyl-[acyl-carrier-protein] synthase II: fabF.
7) 3-Ketopimeloyl-[acp] methyl ester => 3-Hydroxypimeloyl-[acp] methyl ester. 3-Ketopimeloyl-[acp] methyl ester + NADPH + H+ <=> 3-Hydroxypimeloyl-[acp] methyl ester + NADP+ (R10120, EC 1.1.1.100). Catalysed by 3-oxoacyl-[acyl-carrier protein] reductase: fabG, JHW48_15375.
8) 3-Hydroxypimeloyl-[acp] methyl ester => Enoylpimeloyl-[acp] methyl ester. 3-Hydroxypimeloyl-[acp] methyl ester <=> Enoylpimeloyl-[acp] methyl ester + H2O (R10121, EC 4.2.1.59). Catalysed by 3-hydroxyacyl-[acyl-carrier-protein] dehydratase: fabZ.
9) Enoylpimeloyl-[acp] methyl ester => Pimeloyl-[acyl-carrier protein] methyl ester. Enoylpimeloyl-[acp] methyl ester + NADPH + H+ <=> Pimeloyl-[acyl-carrier protein] methyl ester + NADP+ (R10122, EC 1.3.1.10). Catalysed by enoyl-[acyl-carrier protein] reductase I: JHW48_06195, fabI.
10) Pimeloyl-[acyl-carrier protein] methyl ester => Pimeloyl-[acyl-carrier protein]. Reaction R09725. No gene is listed for this step.

Further reactions
* 8-Amino-7-(carboxyamino)nonanoate => Dethiobiotin. 8-Amino-7-(carboxyamino)nonanoate + ATP <=> Dethiobiotin + ADP + Orthophosphate (R12934, EC 6.3.3.3). Catalysed by dethiobiotin synthetase: JHW48_14395.
* Biotin => Biotinyl-5'-AMP. ATP + Biotin <=> Diphosphate + Biotinyl-5'-AMP (R01074, EC 6.3.4.15). Catalysed by BirA family transcriptional regulator, biotin operon repressor / biotin---[acetyl-CoA-carboxylase] ligase: JHW48_06390.
* Biotinyl-5'-AMP => Holo-[carboxylase]. Biotinyl-5'-AMP + Apo-[carboxylase] <=> AMP + Holo-[carboxylase] (R05145, EC 6.3.4.15). Catalysed by BirA family transcriptional regulator, biotin operon repressor / biotin---[acetyl-CoA-carboxylase] ligase: JHW48_06390.

Modules complete in this genome
* Biotin biosynthesis, pimeloyl-ACP/CoA => biotin (M00123)
